Regulon: Sp_184540_kwch targets
Species: Spinacia oleracea
Database: PlantRegMap
Method: promoter scan with the factor's binding motif, no further support

Genes with the motif in their promoter (182):
Sp_001840_dsyk, Sp_003290_wixk, Sp_005270_myjs, Sp_005351z340, Sp_008850_himt, Sp_011340_ydgz, Sp_012010_waod, Sp_012080_qfkp, Sp_013380_yujy, Sp_015591z721, Sp_016891z758, Sp_017030_qigq, Sp_017210_gaad, Sp_024640_csri, Sp_024990_omrn, Sp_025260_heuk, Sp_025360_onzk, Sp_025511z986, Sp_025710_ards, Sp_027161z1042, Sp_027580_pouh, Sp_029980_oimt, Sp_031680_pyfs, Sp_032950_ntap, Sp_034860_rsgh,
Sp_034880_cozz, Sp_035570_wcjk, Sp_038170_jmqo, Sp_038950_zadp, Sp_039220_imgr, Sp_041311z1551, Sp_043270_nsyn, Sp_043520_iijs, Sp_045041z1698, Sp_046130_ugjj, Sp_046270_gqup, Sp_050700_titm, Sp_050940_odiu, Sp_054141z1961, Sp_054370_dsqe, Sp_056380_ozhy, Sp_056381z2031, Sp_058310_drrk, Sp_062271z2217, Sp_063460_ixxd, Sp_067400_popm, Sp_068500_rmfu, Sp_070040_ifjw, Sp_070571z2455, Sp_073810_hwom,
Sp_074830_kuwx, Sp_075770_kyho, Sp_077120_xqhw, Sp_077860_suoz, Sp_079671z2764, Sp_081050_yyoa, Sp_081051z2833, Sp_082101z2894, Sp_082311z2904, Sp_086010_wpnh, Sp_086480_mkky, Sp_086500_dijk, Sp_087080_fuue, Sp_087280_zxro, Sp_087820_zwzg, Sp_090761z3204, Sp_091080_ngda, Sp_091801z3250, Sp_093460_xfwu, Sp_093950_giyn, Sp_099240_kidr, Sp_100440_yxfr, Sp_101880_neuf, Sp_102050_pgmd, Sp_102361z3709,
Sp_102870_ognx, Sp_103281z3743, Sp_104921z3801, Sp_106260_pske, Sp_107220_acyy, Sp_107261z3922, Sp_107770_fius, Sp_110030_njna, Sp_110840_dywq, Sp_113690_gjgs, Sp_119250_snhn, Sp_123600_fcyd, Sp_130290_guxa, Sp_131240_gwii, Sp_132150_kqmf, Sp_134700_dxur, Sp_137260_rnof, Sp_137500_ijxa, Sp_139680_pjyo, Sp_139840_dtfd, Sp_139990_cgdi, Sp_140581z5413, Sp_146380_sttk, Sp_147140_fqax, Sp_147321z5740,
Sp_147381z5744, Sp_149740_mimh, Sp_149801z5891, Sp_157210_rchm, Sp_160501z6608, Sp_163210_arpe, Sp_163461z6756, Sp_164281z6896, Sp_164891z7139, Sp_165101z7150, Sp_165851z7203, Sp_166610_scgu, Sp_170840_tgxn, Sp_171291z7535, Sp_171450_rfaj, Sp_171501z7604, Sp_171651z7651, Sp_171781z7667, Sp_173280_zhgy, Sp_174021z7855, Sp_177100_gthh, Sp_178911z8173, Sp_181861z8464, Sp_182081z8501, Sp_183131z8626,
Sp_184001z8789, Sp_184460_euyc, Sp_186170_offa, Sp_186691z9083, Sp_187160_ffxn, Sp_189210_jeqc, Sp_189721z9450, Sp_189731z9477, Sp_190361z9615, Sp_190521z9661, Sp_192471z9878, Sp_192471z9879, Sp_193591z9986, Sp_193950_psdm, Sp_194241z10063, Sp_195631z10257, Sp_195631z10261, Sp_196841z10403, Sp_197230_yoxq, Sp_198690_hpyw, Sp_199230_wyqx, Sp_199581z10829, Sp_202921z11391, Sp_202921z11422, Sp_203311z11553,
Sp_203841z11630, Sp_204011z11689, Sp_204071z11695, Sp_204411z11724, Sp_204421z11737, Sp_205091z11878, Sp_205711z11959, Sp_205711z11970, Sp_207831z12431, Sp_208001z12486, Sp_208031z12591, Sp_208181z13013, Sp_208181z13022, Sp_208201z13168, Sp_208211z13282, Sp_208231z13379, Sp_208241z13471, Sp_208251z13524, Sp_208341z13712, Sp_208591z14588, Sp_208721z14789, Sp_208761z14855, Sp_208761z14856, Sp_208781z14973, Sp_208821z15201,
Sp_209361z16193, Sp_210411z17032, Sp_211241z17414, Sp_211291z17442, Sp_211691z17666, Sp_212330_ycki, Sp_215691z18536
